RNA processing > organelle machinery > pre-mRNA splicing > mitochondrial RNA splicing > group-II intron splicing > splicing factor (mPTH)
Petunia axillaris, MapMan bin assignment (PLAZA 5.0)

Identifier: 16.11.4.2.1.9
Parent bin: RNA processing > organelle machinery > pre-mRNA splicing > mitochondrial RNA splicing > group-II intron splicing

Genes assigned to this bin (2):
- Peaxi162Scf00139g00032
- Peaxi162Scf00207g00639
